Purine and Pyrimidine Biosynthesis in Janibacter melonis CD11 4
Subsystem of EMBL GEMs Janibacter melonis CD11 4, a genome-scale metabolic model of Janibacter melonis CD11 4. It holds 20 reactions and 24 genes.
The model file names no subsystems; reactions are grouped by the subsystem or pathway that their identifiers have in BiGG, VMH, KEGG or MetaCyc, so a group may be only a fragment of its pathway.

1. Adenylosuccinate synthase (ADSS), EC 6.3.4.4
   L-Aspartate + GTP + IMP => N6-(1,2-Dicarboxyethyl)-AMP + GDP + 2 H+ + Phosphate  (cytosol)
   Genes: WP_068270156.1

2. Adenylsuccinate lyase (ADSL1r), EC 4.3.2.2
   N6-(1,2-Dicarboxyethyl)-AMP <=> AMP + Fumarate  (cytosol)
   Genes: WP_068272018.1

3. Adenylosuccinate lyase (ADSL2r), EC 4.3.2.2
   (S)-2-[5-Amino-1-(5-phospho-D-ribosyl)imidazole-4-carboxamido]succinate <=> 5-Amino-1-(5-Phospho-D-ribosyl)imidazole-4-carboxamide + Fumarate  (cytosol)
   Genes: WP_068272018.1

4. Phosphoribosylaminoimidazolecarboxamide formyltransferase (AICART), EC 2.1.2.3
   10-Formyltetrahydrofolate + 5-Amino-1-(5-Phospho-D-ribosyl)imidazole-4-carboxamide <=> 5-Formamido-1-(5-phospho-D-ribosyl)imidazole-4-carboxamide + 5,6,7,8-Tetrahydrofolate  (cytosol)
   Genes: WP_068273350.1

5. IMP cyclohydrolase (IMPC), EC 3.5.4.10
   H2O + IMP <=> 5-Formamido-1-(5-phospho-D-ribosyl)imidazole-4-carboxamide  (cytosol)
   Genes: WP_068273350.1

6. Phosphoribosylglycinamide formyltransferase (GARFT), EC 2.1.2.2
   10-Formyltetrahydrofolate + N1-(5-Phospho-D-ribosyl)glycinamide <=> N2-Formyl-N1-(5-phospho-D-ribosyl)glycinamide + H+ + 5,6,7,8-Tetrahydrofolate  (cytosol)
   Genes: WP_068273346.1

7. Phosphoribosylformylglycinamidine synthase (PRFGS), EC 6.3.5.3
   ATP + N2-Formyl-N1-(5-phospho-D-ribosyl)glycinamide + L-Glutamine + H2O => ADP + 2-(Formamido)-N1-(5-phospho-D-ribosyl)acetamidine + L-Glutamate + H+ + Phosphate  (cytosol)
   Genes: WP_068270115.1 and WP_068270117.1

8. Phosphoribosylaminoimidazole synthase (PRAIS), EC 6.3.3.1
   ATP + 2-(Formamido)-N1-(5-phospho-D-ribosyl)acetamidine => ADP + 5-amino-1-(5-phospho-D-ribosyl)imidazole + 2 H+ + Phosphate  (cytosol)
   Genes: WP_068270087.1

9. Aspartate carbamoyltransferase (ASPCT), EC 2.1.3.2
   L-Aspartate + Carbamoyl phosphate => N-Carbamoyl-L-aspartate + H+ + Phosphate  (cytosol)
   Genes: WP_068276207.1

10. Dihydroorotase (DHORTS), EC 3.5.2.3
   (S)-Dihydroorotate + H2O <=> N-Carbamoyl-L-aspartate + H+  (cytosol)
   Genes: WP_068276204.1

11. CTP synthase (glutamine) (CTPS2), EC 6.3.4.2
   ATP + L-Glutamine + H2O + UTP => ADP + CTP + L-Glutamate + 2 H+ + Phosphate  (cytosol)
   Genes: WP_068276301.1

12. Dihydroorotic acid (menaquinone-8) (DHORD5)
   (S)-Dihydroorotate + Menaquinone 8 => Menaquinol 8 + Orotate  (cytosol)
   Genes: WP_068276195.1 and WP_083968879.1

13. Orotate phosphoribosyltransferase (ORPT), EC 2.4.2.10
   Orotidine 5'-phosphate + Diphosphate <=> Orotate + 5-Phospho-alpha-D-ribose 1-diphosphate  (cytosol)
   Genes: WP_068271940.1

14. Glutamine phosphoribosyldiphosphate amidotransferase (GLUPRT), EC 2.4.2.14
   L-Glutamine + H2O + 5-Phospho-alpha-D-ribose 1-diphosphate => L-Glutamate + Diphosphate + 5-Phospho-beta-D-ribosylamine  (cytosol)
   Genes: WP_068270095.1 or hisH

15. Phosphoribosylglycinamide synthase (PRAGSr), EC 6.3.4.13
   ATP + Glycine + 5-Phospho-beta-D-ribosylamine <=> ADP + N1-(5-Phospho-D-ribosyl)glycinamide + H+ + Phosphate  (cytosol)
   Genes: WP_083968205.1

16. IMP dehydrogenase (IMPD), EC 1.1.1.205
   H2O + IMP + NAD+ => H+ + NADH + Xanthosine 5'-phosphate  (cytosol)
   Genes: WP_068272151.1 or EEW87_RS16335 or (WP_068270028.1 and EEW87_RS16335 and WP_083968528.1)

17. GMP synthase (GMPS), EC 6.3.5.2
   ATP + Ammonium + Xanthosine 5'-phosphate => AMP + GMP + 2 H+ + Diphosphate  (cytosol)
   Genes: WP_068269881.1

18. GMP synthase (GMPS2), EC 6.3.5.2
   ATP + L-Glutamine + H2O + Xanthosine 5'-phosphate => AMP + L-Glutamate + GMP + 2 H+ + Diphosphate  (cytosol)
   Genes: WP_068269881.1 or guaA

19. Orotidine-5'-phosphate decarboxylase (OMPDC), EC 4.1.1.23
   H+ + Orotidine 5'-phosphate => CO2 + UMP  (cytosol)
   Genes: WP_068276192.1

20. Phosphoribosylaminoimidazolesuccinocarboxamide synthase (PRASCSi), EC 6.3.2.6
   5-amino-1-(5-phospho-D-ribosyl)imidazole-4-carboxylate + L-Aspartate + ATP => (S)-2-[5-Amino-1-(5-phospho-D-ribosyl)imidazole-4-carboxamido]succinate + ADP + H+ + Phosphate  (cytosol)
   Genes: WP_068270132.1

Genes: WP_068272018.1, WP_068270156.1, WP_068273350.1, WP_068276207.1, WP_068276301.1, WP_068276195.1, WP_083968879.1, WP_068276204.1, WP_068273346.1, WP_068270095.1, hisH, WP_068269881.1, guaA, WP_068272151.1, EEW87_RS16335, WP_068270028.1, WP_083968528.1, WP_068276192.1, WP_068271940.1, WP_083968205.1, WP_068270087.1, WP_068270132.1, WP_068270115.1, WP_068270117.1